L-valine biosynthesis in Fluviispira sanaruensis

Class: Amino-acid biosynthesis. Proteins placed by automatic annotation (unreviewed entries).

Sub-pathway: L-valine from pyruvate
Step 1 of 4: acetolactate synthase (EC 2.2.1.6). Genes: ilvB (JCM31447_07230, A0A4P2VTS3)
  2 pyruvate + H(+) = (2S)-2-acetolactate + CO2 [RHEA:25249]
Step 3 of 4: dihydroxy-acid dehydratase (EC 4.2.1.9). Genes: ilvD (JCM31447_315700, A0A4P2VLL6)
  (2R,3R)-2,3-dihydroxy-3-methylpentanoate = (S)-3-methyl-2-oxopentanoate + H2O [RHEA:27694]
  (2R)-2,3-dihydroxy-3-methylbutanoate = 3-methyl-2-oxobutanoate + H2O [RHEA:24809]
Step 4 of 4: branched-chain-amino-acid transaminase (EC 2.6.1.42). Genes: JCM31447_320400 (A0A4P2VJN7)
  L-valine + 2-oxoglutarate = 3-methyl-2-oxobutanoate + L-glutamate [RHEA:24813]
  L-leucine + 2-oxoglutarate = 4-methyl-2-oxopentanoate + L-glutamate [RHEA:18321]
  L-isoleucine + 2-oxoglutarate = (S)-3-methyl-2-oxopentanoate + L-glutamate [RHEA:24801]

Not placed at a step:
Other members. Genes: ilvC (JCM31447_07210, A0A4P2VKQ3)
